Protein biosynthesis > ribosome biogenesis > rRNA biosynthesis > ITS1 rRNA removal
Tarenaya hassleriana, MapMan bin assignment (PLAZA 5.0)

Identifier: 17.1.1.8
Parent bin: Protein biosynthesis > ribosome biogenesis > rRNA biosynthesis
Child terms with annotated genes: Protein biosynthesis > ribosome biogenesis > rRNA biosynthesis > ITS1 rRNA removal > assembly factor (BRX1) (2); Protein biosynthesis > ribosome biogenesis > rRNA biosynthesis > ITS1 rRNA removal > pre-rRNA cleavage factor (SLX9) (1); Protein biosynthesis > ribosome biogenesis > rRNA biosynthesis > ITS1 rRNA removal > pre-rRNA processing endonuclease (NOB1) (1)

Protein biosynthesis > ribosome biogenesis > rRNA biosynthesis > ITS1 rRNA removal > assembly factor (BRX1) (2):
THA.LOC104815549, THA.LOC104818062

Protein biosynthesis > ribosome biogenesis > rRNA biosynthesis > ITS1 rRNA removal > pre-rRNA cleavage factor (SLX9) (1):
THA.LOC104823732

Protein biosynthesis > ribosome biogenesis > rRNA biosynthesis > ITS1 rRNA removal > pre-rRNA processing endonuclease (NOB1) (1):
THA.LOC104818064
